# Toluene degradation - Sphingomonas abietis
KEGG pathway sabi00623
Organism: Sphingomonas abietis (Prokaryotes > Bacteria > Alphaproteobacteria > Sphingomonas)
The steps and any description are KEGG's general ones. This genome's genes are matched to them by orthology.
Class: Metabolism > Xenobiotics biodegradation and metabolism

Reactions:
* Benzyl alcohol => Benzaldehyde. Benzyl alcohol + NAD+ <=> Benzaldehyde + NADH + H+ (R01763, EC 1.1.1.90). Catalysed by aryl-alcohol dehydrogenase: PBT88_10995.
* 3-Chloro-2-methyldienelactone => 3-Chloro-2-methylmaleylacetate. 3-Chloro-2-methyldienelactone + H2O <=> 3-Chloro-2-methylmaleylacetate (R09220, EC 3.1.1.45). Catalysed by carboxymethylenebutenolidase: PBT88_06145.
* 2-Chloro-5-methyl-cis-dienelactone => 2-Chloro-5-methylmaleylacetate. 2-Chloro-5-methyl-cis-dienelactone + H2O <=> 2-Chloro-5-methylmaleylacetate (R09222, EC 3.1.1.45). Catalysed by carboxymethylenebutenolidase: PBT88_06145.
